Organism: Ramlibacter tataouinensis. Proteins placed by automatic annotation (unreviewed entries).

Member: 3-deoxy-8-phosphooctulonate synthase (EC 2.5.1.55). Genes: kdsA (UC35_02235, A0A127JPP7)
  D-arabinose 5-phosphate + phosphoenolpyruvate + H2O = 3-deoxy-alpha-D-manno-2-octulosonate-8-phosphate + phosphate [RHEA:14053]

Pathway: lipopolysaccharide biosynthesis (bacterial outer membrane biogenesis) in Ramlibacter tataouinensis.
